GMP biosynthesis in Acinetobacter calcoaceticus

Class: Purine metabolism. Proteins placed by automatic annotation (unreviewed entries).

Sub-pathway: GMP from XMP (L-Gln route)
Step 1 of 1: GMP synthase (glutamine-hydrolyzing) (EC 6.3.5.2). Genes: guaA (EC844_12346, A0A4R1XIV6)
  XMP + L-glutamine + ATP + H2O = GMP + L-glutamate + AMP + diphosphate + 2 H(+) [RHEA:11680]
